# Coenzyme metabolism > iron-sulfur cluster assembly machinery > cytosolic CIA system > transfer phase

Organism: Saccharum spontaneum
Source: MapMan bin assignment (PLAZA 5.0)

Coenzyme metabolism > iron-sulfur cluster assembly machinery > cytosolic CIA system > transfer phase > assembly factor (CIA1) (2):
Sspon.02G0021430-1A, Sspon.02G0021430-2C

Coenzyme metabolism > iron-sulfur cluster assembly machinery > cytosolic CIA system > transfer phase > carrier protein (CIA2/AE7) (5):
Sspon.01G0029170-1A, Sspon.01G0029170-1P, Sspon.05G0004140-1A, Sspon.05G0004140-2D, Sspon.07G0013800-1A

Coenzyme metabolism > iron-sulfur cluster assembly machinery > cytosolic CIA system > transfer phase > assembly factor (MMS19) (2):
- Sspon.02G0041910-1B
- Sspon.02G0041910-2D

Identifier: 7.11.3.2
Parent bin: Coenzyme metabolism > iron-sulfur cluster assembly machinery > cytosolic CIA system
Child terms with annotated genes: Coenzyme metabolism > iron-sulfur cluster assembly machinery > cytosolic CIA system > transfer phase > assembly factor (CIA1) (2); Coenzyme metabolism > iron-sulfur cluster assembly machinery > cytosolic CIA system > transfer phase > carrier protein (CIA2/AE7) (5); Coenzyme metabolism > iron-sulfur cluster assembly machinery > cytosolic CIA system > transfer phase > assembly factor (MMS19) (2)
